PWY-8148 in Corynebacterium pseudopelargi
Subsystem of Corynebacterium-Pseudopelargi (paromita98/RECONSTRUCTION-OF-GENOME-SCALE-METABOLIC-MODEL), a genome-scale metabolic model of Corynebacterium pseudopelargi. It holds 6 reactions and 1 gene.

1. ATP:NAD+ 2'-phosphotransferase (rxn00077_c0), EC 2.7.1.23
   ATP + NAD → H+ + ADP + NADP  (cytosol)
   Genes: NZ_CP033898_1_1298153_1297260

2. NAD kinase (GTP) (rxn10056_c0), EC 2.7.1.23
   NAD + GTP → H+ + NADP + GDP  (cytosol)
   Genes: NZ_CP033898_1_1298153_1297260

3. NAD kinase (dATP) (rxn10057_c0), EC 2.7.1.23
   NAD + dATP → H+ + NADP + dADP  (cytosol)
   Genes: NZ_CP033898_1_1298153_1297260

4. NAD kinase (dGTP) (rxn10058_c0), EC 2.7.1.23
   NAD + dGTP → H+ + NADP + dGDP  (cytosol)
   Genes: NZ_CP033898_1_1298153_1297260

5. NAD kinase (dCTP) (rxn10059_c0), EC 2.7.1.23
   NAD + dCTP → H+ + NADP + dCDP  (cytosol)
   Genes: NZ_CP033898_1_1298153_1297260

6. NAD kinase (dTTP) (rxn10060_c0), EC 2.7.1.23
   NAD + TTP → H+ + NADP + dTDP  (cytosol)
   Genes: NZ_CP033898_1_1298153_1297260